(R,R)-butane-2,3-diol biosynthesis in Komagataeibacter rhaeticus

Class: Polyol metabolism. Proteins placed by automatic annotation (unreviewed entries).

Sub-pathway: (R,R)-butane-2,3-diol from pyruvate
Step 2 of 3: acetolactate decarboxylase (EC 4.1.1.5). Genes: budA (GWK63_12935, A0A181CDF6)
  (2S)-2-acetolactate + H(+) = (R)-acetoin + CO2 [RHEA:21580]
